A KEGG organism pathway
Organism: Kalymmatonema gypsitolerans (Prokaryotes > Bacteria > Cyanobacteriota > Kalymmatonema)
Genes are placed on KEGG's reference pathway by orthology. The organism may not use every step.
Only part of this genome's gene assignments is listed here.

[Reactions]
Acrylamide => Acrylic acid. Acrylic acid + Ammonia <=> Acrylamide + H2O (R05551, EC 3.5.1.4). Catalysed by amidase: NIES4073_28350, NIES4073_54080, NIES4073_70510.
2-Phenylacetamide => Phenylacetic acid. 2-Phenylacetamide + H2O <=> Phenylacetic acid + Ammonia (R02540, EC 3.5.1.4). Catalysed by amidase: NIES4073_28350, NIES4073_54080, NIES4073_70510.
Phenylacetonitrile => Phenylacetic acid. Phenylacetonitrile + 2 H2O <=> Phenylacetic acid + Ammonia (R07855, EC 3.5.5.1). Catalysed by nitrilase: merR (NIES4073_23250).

The pathway described above: Styrene degradation - Kalymmatonema gypsitolerans
KEGG pathway scys00643
Class: Metabolism > Xenobiotics biodegradation and metabolism
